A KEGG organism pathway
Organism: Magnolia sinica (Eukaryotes > Plants > other Core angiosperms > Magnolia family)
Projected from a reference pathway through KEGG orthologs, so not all of it need apply to this organism.

Reaction sequence 1
1. L-Ornithine <=> L-Glutamate 5-semialdehyde. L-Ornithine + 2-Oxoglutarate <=> L-Glutamate 5-semialdehyde + L-Glutamate (R00667, EC 2.6.1.13). Catalysed by ornithine--oxo-acid transaminase: 131243069.
2. L-Glutamate 5-semialdehyde <=> (S)-1-Pyrroline-5-carboxylate. L-Glutamate 5-semialdehyde <=> (S)-1-Pyrroline-5-carboxylate + H2O (R03314). Non-enzymatic.
3. (S)-1-Pyrroline-5-carboxylate <=> L-Proline. L-Proline + NAD+ <=> (S)-1-Pyrroline-5-carboxylate + NADH + H+ (R01248, EC 1.5.1.2). Catalysed by pyrroline-5-carboxylate reductase: 131250771, 131251404, 131255865. Alternatively: L-Proline + NADP+ <=> (S)-1-Pyrroline-5-carboxylate + NADPH + H+ (R01251, EC 1.5.1.2). Catalysed by pyrroline-5-carboxylate reductase: 131250771, 131251404, 131255865.
4. L-Proline => (S)-1-Pyrroline-5-carboxylate. L-Proline + Quinone <=> (S)-1-Pyrroline-5-carboxylate + Hydroquinone (R01253, EC 1.5.5.2). Catalysed by proline dehydrogenase: 131255079, 131255621.

Reaction sequence 2
1. L-Glutamate => L-Glutamyl 5-phosphate. ATP + L-Glutamate <=> ADP + L-Glutamyl 5-phosphate (R00239, EC 2.7.2.11). Catalysed by delta-1-pyrroline-5-carboxylate synthetase: 131252776, 131252790, 131243831.
2. L-Glutamyl 5-phosphate => L-Glutamate 5-semialdehyde. L-Glutamate 5-semialdehyde + Orthophosphate + NADP+ <=> L-Glutamyl 5-phosphate + NADPH + H+ (R03313, EC 1.2.1.41). Catalysed by delta-1-pyrroline-5-carboxylate synthetase: 131252776, 131252790, 131243831.
3. L-Glutamate 5-semialdehyde <=> (S)-1-Pyrroline-5-carboxylate. L-Glutamate 5-semialdehyde <=> (S)-1-Pyrroline-5-carboxylate + H2O (R03314). Non-enzymatic.
4. (S)-1-Pyrroline-5-carboxylate <=> L-Proline. Reaction R01251 (131250771, 131251404, 131255865), as in step 3 of reaction sequence 1.

Reaction sequence 3
1. L-Arginine => L-Ornithine. L-Arginine + H2O <=> L-Ornithine + Urea (R00551, EC 3.5.3.1). Catalysed by arginase: 131232770.
2. L-Ornithine => Putrescine. L-Ornithine <=> Putrescine + CO2 (R00670, EC 4.1.1.17). Catalysed by ornithine decarboxylase: 131219967, 131237206, 131243218.

Reaction sequence 4 (genes listed for only part of it)
1. L-Arginine => Agmatine. L-Arginine <=> Agmatine + CO2 (R00566, EC 4.1.1.19). Catalysed by arginine decarboxylase: 131243418.
2. Agmatine => Putrescine. Reaction R01157. No gene is listed for this step.
3. New starting compound: S-Adenosyl-L-methionine => S-Adenosylmethioninamine. S-Adenosyl-L-methionine + H+ <=> S-Adenosylmethioninamine + CO2 (R00178, EC 4.1.1.50). Catalysed by S-adenosylmethionine decarboxylase: 131226163, 131255623, 131257986.
4. S-Adenosylmethioninamine + Putrescine => Spermidine. S-Adenosylmethioninamine + Putrescine <=> 5'-Methylthioadenosine + Spermidine (R01920, EC 2.5.1.16). Catalysed by spermidine synthase: 131255565, 131241237.

Further reactions
- N4-Acetylaminobutanal => 4-Acetamidobutanoate. N4-Acetylaminobutanal + NAD+ + H2O <=> 4-Acetamidobutanoate + NADH + H+ (R05050, EC 1.2.1.3). Catalysed by aldehyde dehydrogenase (NAD+): 131236621, 131251183, 131251188, 131224303, 131253442, 131255566, 131255571, 131227701, 131257948; aldehyde dehydrogenase family 7 member A1: 131251734.
- L-Glutamate 5-semialdehyde => L-Glutamate. L-Glutamate 5-semialdehyde + NADP+ + H2O <=> L-Glutamate + NADPH + H+ (R13148, EC 1.2.1.88). Catalysed by 1-pyrroline-5-carboxylate dehydrogenase: 131223473.
- L-Arginine => N(omega)-Hydroxyarginine. L-Arginine + Oxygen + NADPH + H+ <=> N(omega)-Hydroxyarginine + NADP+ + H2O (R00558, EC 1.14.13.39). Catalysed by nitric oxide-associated protein 1, plant: 131248508.
- N(omega)-Hydroxyarginine => Nitric oxide. NADPH + 2 N(omega)-Hydroxyarginine + 2 Oxygen + H+ <=> NADP+ + 2 Nitric oxide + 2 L-Citrulline + 2 H2O (R00111, EC 1.14.13.39). Catalysed by nitric oxide-associated protein 1, plant: 131248508.
- 4-Guanidinobutanamide => 4-Guanidinobutanoate. 4-Guanidinobutanamide + H2O <=> 4-Guanidinobutanoate + Ammonia (R03180, EC 3.5.1.4). Catalysed by amidase: 131237290, 131237291, 131226513, 131231722.
- Agmatine => N-Carbamoylputrescine. Agmatine + H2O <=> N-Carbamoylputrescine + Ammonia (R01416, EC 3.5.3.12). Catalysed by agmatine deiminase: 131255629.
- N-Carbamoylputrescine => Putrescine. N-Carbamoylputrescine + H2O <=> Putrescine + CO2 + Ammonia (R01152, EC 3.5.1.53). Catalysed by N-carbamoylputrescine amidase: 131235580.
- 4-Aminobutyraldehyde => 4-Aminobutanoate. 4-Aminobutyraldehyde + NADP+ + H2O <=> 4-Aminobutanoate + NADPH + H+ (R01986, EC 1.2.1.3). Catalysed by aldehyde dehydrogenase (NAD+): 131236621, 131251183, 131251188, 131224303, 131253442, 131255566, 131255571, 131227701, 131257948; aldehyde dehydrogenase family 7 member A1: 131251734.
- 4-Aminobutyraldehyde => 4-Aminobutanoate. 4-Aminobutyraldehyde + NAD+ + H2O <=> 4-Aminobutanoate + NADH + H+ (R02549, EC 1.2.1.3). Catalysed by aldehyde dehydrogenase (NAD+): 131236621, 131251183, 131251188, 131224303, 131253442, 131255566, 131255571, 131227701, 131257948; aldehyde dehydrogenase family 7 member A1: 131251734.
- Spermidine => 4-Aminobutyraldehyde. Spermidine + Oxygen + H2O <=> 1,3-Diaminopropane + 4-Aminobutyraldehyde + Hydrogen peroxide (R01914, EC 1.5.3.14). Catalysed by polyamine oxidase: 131237739, 131237740, 131226006.
- Spermine => Spermidine. Spermine + Oxygen + H2O <=> Spermidine + 3-Aminopropanal + Hydrogen peroxide (R09076, EC 1.5.3.16, 1.5.3.17). Catalysed by spermine oxidase: 131217690; polyamine oxidase: 131237739, 131237740, 131226006; polyamine oxidase: 131220731, 131236929.
- Spermidine => Putrescine. Spermidine + Oxygen + H2O <=> Putrescine + 3-Aminopropanal + Hydrogen peroxide (R09077, EC 1.5.3.17). Catalysed by polyamine oxidase: 131220731, 131236929.
- L-Glutamate 5-semialdehyde => L-Glutamate. L-Glutamate 5-semialdehyde + NAD+ + H2O <=> L-Glutamate + NADH + H+ (R00245, EC 1.2.1.88). Catalysed by 1-pyrroline-5-carboxylate dehydrogenase: 131223473.
- (S)-1-Pyrroline-5-carboxylate => L-Glutamate. (S)-1-Pyrroline-5-carboxylate + NAD+ + 2 H2O <=> L-Glutamate + NADH + H+ (R00707, EC 1.2.1.88). Catalysed by 1-pyrroline-5-carboxylate dehydrogenase: 131223473.
- L-Proline => Hydroxyproline. L-Proline + 2-Oxoglutarate + Oxygen <=> Hydroxyproline + Succinate + CO2 (R01252, EC 1.14.11.2). Catalysed by prolyl 4-hydroxylase: 131219008, 131237216, 131222683, 131239710, 131224309, 131224841, 131230705.
- L-1-Pyrroline-3-hydroxy-5-carboxylate => Hydroxyproline. Hydroxyproline + NAD+ <=> L-1-Pyrroline-3-hydroxy-5-carboxylate + NADH + H+ (R03291, EC 1.5.1.2). Catalysed by pyrroline-5-carboxylate reductase: 131250771, 131251404, 131255865.
- L-1-Pyrroline-3-hydroxy-5-carboxylate => Hydroxyproline. Hydroxyproline + NADP+ <=> L-1-Pyrroline-3-hydroxy-5-carboxylate + NADPH + H+ (R03293, EC 1.5.1.2). Catalysed by pyrroline-5-carboxylate reductase: 131250771, 131251404, 131255865.
- L-4-Hydroxyglutamate semialdehyde => L-erythro-4-Hydroxyglutamate. L-erythro-4-Hydroxyglutamate + NADH + H+ <=> L-4-Hydroxyglutamate semialdehyde + NAD+ + H2O (R05051, EC 1.2.1.88). Catalysed by 1-pyrroline-5-carboxylate dehydrogenase: 131223473.
- L-erythro-4-Hydroxyglutamate => (4R)-4-Hydroxy-2-oxoglutarate. L-erythro-4-Hydroxyglutamate + 2-Oxoglutarate <=> (4R)-4-Hydroxy-2-oxoglutarate + L-Glutamate (R05052, EC 2.6.1.1). Catalysed by aspartate aminotransferase, chloroplastic: 131257016; aspartate aminotransferase, cytoplasmic: 131256952; aspartate aminotransferase, mitochondrial: 131240976.
- L-1-Pyrroline-3-hydroxy-5-carboxylate => L-erythro-4-Hydroxyglutamate. L-1-Pyrroline-3-hydroxy-5-carboxylate + NAD+ + 2 H2O <=> L-erythro-4-Hydroxyglutamate + NADH + H+ (R04444, EC 1.2.1.88). Catalysed by 1-pyrroline-5-carboxylate dehydrogenase: 131223473.
- L-1-Pyrroline-3-hydroxy-5-carboxylate => L-erythro-4-Hydroxyglutamate. L-1-Pyrroline-3-hydroxy-5-carboxylate + NADP+ + 2 H2O <=> L-erythro-4-Hydroxyglutamate + NADPH + H+ (R04445, EC 1.2.1.88). Catalysed by 1-pyrroline-5-carboxylate dehydrogenase: 131223473.
- Peptide => L-Proline. Peptide + H2O <=> L-Proline + Peptide (R00135, EC 3.4.11.5). Catalysed by proline iminopeptidase: 131228562.

Name of this pathway: Arginine and proline metabolism - Magnolia sinica
KEGG pathway msin00330
Class: Metabolism > Amino acid metabolism

Modules complete in this genome
- Polyamine biosynthesis, arginine => ornithine => putrescine (M00134)
- Proline biosynthesis, glutamate => proline (M00015)
- Proline degradation, proline => glutamate (M00970)
- Proline metabolism (M00972)
